Organism: Saccharum spontaneum
Source: MapMan bin assignment (PLAZA 5.0)

Adaptor protein (10):
Sspon.08G0002240-2C, Sspon.07G0002900-2B, Sspon.07G0007600-1A, Sspon.07G0015560-2B, Sspon.07G0007600-3C, Sspon.07G0002900-3D, Sspon.08G0002240-3D, Sspon.07G0007600-2B, Sspon.04G0028550-2C, Sspon.03G0008390-2B

Regulatory protein (4):
Sspon.03G0024920-1A, Sspon.03G0024920-1P, Sspon.03G0024920-2B, Sspon.03G0024920-3C

Uncoating protein (18):
Sspon.01G0005400-3D, Sspon.01G0016490-1A, Sspon.02G0028240-1A, Sspon.02G0028240-2B, Sspon.02G0028240-3D, Sspon.03G0014410-1A, Sspon.03G0014410-1T, Sspon.03G0014410-2B, Sspon.06G0018230-2B, Sspon.06G0018230-3C, Sspon.06G0018230-4D, Sspon.07G0001340-1A, Sspon.07G0001340-1P, Sspon.07G0001340-2B, Sspon.07G0001340-2P, Sspon.07G0001340-3C, Sspon.07G0001340-4D, Sspon.07G0030090-2D

MapMan bin: Vesicle trafficking > post-Golgi trafficking > clathrin coated vesicle (CCV) machinery > CCV accessory factor activities
Identifier: 22.3.1.8
Parent bin: Vesicle trafficking > post-Golgi trafficking > clathrin coated vesicle (CCV) machinery
Child terms with annotated genes: Vesicle trafficking > post-Golgi trafficking > clathrin coated vesicle (CCV) machinery > CCV accessory factor activities > adaptor protein (ECA1/2) (10); Vesicle trafficking > post-Golgi trafficking > clathrin coated vesicle (CCV) machinery > CCV accessory factor activities > regulatory protein (MTV1) (4); Vesicle trafficking > post-Golgi trafficking > clathrin coated vesicle (CCV) machinery > CCV accessory factor activities > clathrin uncoating protein (AUL) (18)
